Organism: Clostridium acetireducens DSM 10703. Proteins placed by automatic annotation (unreviewed entries).

Member: methylenetetrahydrofolate reductase (NADH) (EC 1.5.1.54); methylenetetrahydrofolate reductase [NAD(P)H] (EC 1.5.1.20). Genes: metF (CLOACE_13080, A0A1E8EYW3)
  (6S)-5-methyl-5,6,7,8-tetrahydrofolate + NAD(+) = (6R)-5,10-methylene-5,6,7,8-tetrahydrofolate + NADH + H(+) [RHEA:19821]
Member: formate--tetrahydrofolate ligase (EC 6.3.4.3). Genes: fhs (CLOACE_08950, A0A1E8EZK3)
  (6S)-5,6,7,8-tetrahydrofolate + formate + ATP = (6R)-10-formyltetrahydrofolate + ADP + phosphate [RHEA:20221]
Member: methylenetetrahydrofolate dehydrogenase (NADP(+)) (EC 1.5.1.5); methenyltetrahydrofolate cyclohydrolase (EC 3.5.4.9). Genes: folD (CLOACE_02010, A0A1E8F1S1)
  (6R)-5,10-methylene-5,6,7,8-tetrahydrofolate + NADP(+) = (6R)-5,10-methenyltetrahydrofolate + NADPH [RHEA:22812]
  (6R)-5,10-methenyltetrahydrofolate + H2O = (6R)-10-formyltetrahydrofolate + H(+) [RHEA:23700]

Pathway: tetrahydrofolate interconversion (one-carbon metabolism) in Clostridium acetireducens DSM 10703.
